Pathway: Riboflavin metabolism - Luteipulveratus mongoliensis
KEGG pathway lmoi00740
Organism: Luteipulveratus mongoliensis (Prokaryotes > Bacteria > Actinomycetota > Luteipulveratus)
The steps and any description are KEGG's general ones. This genome's genes are matched to them by orthology.
Class: Metabolism > Metabolism of cofactors and vitamins

Riboflavin biosynthesis, plants and bacteria, GTP => riboflavin/FMN/FAD (module M00125, partly present):
1. GTP => 2,5-Diamino-6-(5-phospho-D-ribosylamino)pyrimidin-4(3H)-one. GTP + 4 H2O <=> Formate + 2,5-Diamino-6-(5-phospho-D-ribosylamino)pyrimidin-4(3H)-one + 2 Orthophosphate (R00425, EC 3.5.4.25). Catalysed by 3,4-dihydroxy 2-butanone 4-phosphate synthase / GTP cyclohydrolase II: VV02_14110.
2. 2,5-Diamino-6-(5-phospho-D-ribosylamino)pyrimidin-4(3H)-one => 5-Amino-6-(5'-phosphoribosylamino)uracil. 2,5-Diamino-6-(5-phospho-D-ribosylamino)pyrimidin-4(3H)-one + H2O <=> 5-Amino-6-(5'-phosphoribosylamino)uracil + Ammonia (R03459, EC 3.5.4.26). Catalysed by diaminohydroxyphosphoribosylaminopyrimidine deaminase / 5-amino-6-(5-phosphoribosylamino)uracil reductase: VV02_14095.
3. 5-Amino-6-(5'-phosphoribosylamino)uracil => 5-Amino-6-(5'-phospho-D-ribitylamino)uracil. 5-Amino-6-(5'-phospho-D-ribitylamino)uracil + NADP+ <=> 5-Amino-6-(5'-phosphoribosylamino)uracil + NADPH + H+ (R03458, EC 1.1.1.193). Catalysed by diaminohydroxyphosphoribosylaminopyrimidine deaminase / 5-amino-6-(5-phosphoribosylamino)uracil reductase: VV02_14095.
4. 5-Amino-6-(5'-phospho-D-ribitylamino)uracil => 5-Amino-6-(1-D-ribitylamino)uracil. Reaction R07280. No gene is listed for this step.
5. New starting compound: D-Ribulose 5-phosphate => L-3,4-Dihydroxybutan-2-one 4-phosphate. D-Ribulose 5-phosphate <=> L-3,4-Dihydroxybutan-2-one 4-phosphate + Formate (R07281, EC 4.1.99.12). Catalysed by 3,4-dihydroxy 2-butanone 4-phosphate synthase / GTP cyclohydrolase II: VV02_14110.
6. 5-Amino-6-(1-D-ribitylamino)uracil + L-3,4-Dihydroxybutan-2-one 4-phosphate => 6,7-Dimethyl-8-(D-ribityl)lumazine. 5-Amino-6-(1-D-ribitylamino)uracil + L-3,4-Dihydroxybutan-2-one 4-phosphate <=> 6,7-Dimethyl-8-(D-ribityl)lumazine + 2 H2O + Orthophosphate (R04457, EC 2.5.1.78). Catalysed by 6,7-dimethyl-8-ribityllumazine synthase: VV02_14115.
7. 6,7-Dimethyl-8-(D-ribityl)lumazine => Riboflavin. 2 6,7-Dimethyl-8-(D-ribityl)lumazine <=> Riboflavin + 5-Amino-6-(1-D-ribitylamino)uracil (R00066, EC 2.5.1.9). Catalysed by riboflavin synthase: VV02_14100.
8. Riboflavin => FMN. ATP + Riboflavin <=> ADP + FMN (R00549, EC 2.7.1.26). Catalysed by riboflavin kinase / FMN adenylyltransferase: VV02_12450.
9. FMN => FAD. ATP + FMN <=> Diphosphate + FAD (R00161, EC 2.7.7.2). Catalysed by riboflavin kinase / FMN adenylyltransferase: VV02_12450.

Further reactions:
* FMN => Reduced FMN. Reduced FMN + NADP+ <=> FMN + NADPH + H+ (R05706, EC 1.5.1.38). Catalysed by FMN reductase: VV02_00210, VV02_20120.
